Regulon: OGLUM08G21360 targets
Species: Oryza glumaepatula
Database: PlantRegMap
Method: promoter scan with the factor's binding motif, no further support

Genes with the motif in their promoter (285):
EPlOGLuG00000000171, EPlOGLuG00000000374, EPlOGLuG00000000465, EPlOGLuG00000000545, EPlOGLuG00000000635, EPlOGLuG00000000842, EPlOGLuG00000000844, EPlOGLuG00000000867, EPlOGLuG00000001002, EPlOGLuG00000001291, EPlOGLuG00000001300, EPlOGLuG00000001863, EPlOGLuG00000002220, EPlOGLuG00000002255, EPlOGLuG00000002359, EPlOGLuG00000002373, EPlOGLuG00000002476, EPlOGLuG00000002546, EPlOGLuG00000002786, EPlOGLuG00000002926, EPlOGLuG00000003065, EPlOGLuG00000003143, EPlOGLuG00000003153, EPlOGLuG00000003321, EPlOGLuG00000003421,
EPlOGLuG00000003450, EPlOGLuG00000003550, OGLUM01G00480, OGLUM01G01290, OGLUM01G02670, OGLUM01G02940, OGLUM01G04020, OGLUM01G04030, OGLUM01G04210, OGLUM01G04800, OGLUM01G05210, OGLUM01G08030, OGLUM01G08430, OGLUM01G09550, OGLUM01G10290, OGLUM01G15990, OGLUM01G16000, OGLUM01G17060, OGLUM01G17550, OGLUM01G18590, OGLUM01G20460, OGLUM01G22000, OGLUM01G23920, OGLUM01G24390, OGLUM01G26600,
OGLUM01G26960, OGLUM01G27090, OGLUM01G27180, OGLUM01G27830, OGLUM01G30030, OGLUM01G30160, OGLUM01G30520, OGLUM01G33360, OGLUM01G35260, OGLUM01G36000, OGLUM01G36760, OGLUM01G36810, OGLUM01G36920, OGLUM01G37480, OGLUM01G39230, OGLUM01G40680, OGLUM01G49300, OGLUM02G04170, OGLUM02G04280, OGLUM02G04320, OGLUM02G04520, OGLUM02G07090, OGLUM02G09630, OGLUM02G10630, OGLUM02G12210,
OGLUM02G12650, OGLUM02G13010, OGLUM02G15040, OGLUM02G15830, OGLUM02G18580, OGLUM02G20060, OGLUM02G21350, OGLUM02G22030, OGLUM02G22790, OGLUM02G25630, OGLUM02G32330, OGLUM02G32490, OGLUM02G32740, OGLUM02G35220, OGLUM02G36680, OGLUM02G38250, OGLUM02G39220, OGLUM02G39320, OGLUM03G00820, OGLUM03G01960, OGLUM03G02530, OGLUM03G03320, OGLUM03G03620, OGLUM03G08420, OGLUM03G09110,
OGLUM03G10360, OGLUM03G10500, OGLUM03G14950, OGLUM03G18260, OGLUM03G18560, OGLUM03G18620, OGLUM03G19560, OGLUM03G20200, OGLUM03G23540, OGLUM03G23860, OGLUM03G25330, OGLUM03G26530, OGLUM03G29200, OGLUM03G32490, OGLUM03G32900, OGLUM03G34510, OGLUM03G35110, OGLUM03G35320, OGLUM03G35740, OGLUM03G35840, OGLUM03G39710, OGLUM03G41760, OGLUM04G02750, OGLUM04G02950, OGLUM04G03500,
OGLUM04G04620, OGLUM04G05240, OGLUM04G07480, OGLUM04G12890, OGLUM04G13300, OGLUM04G15500, OGLUM04G16000, OGLUM04G18770, OGLUM04G19630, OGLUM04G19640, OGLUM04G19800, OGLUM04G20150, OGLUM04G20590, OGLUM04G21640, OGLUM04G22090, OGLUM04G30550, OGLUM05G00100, OGLUM05G00830, OGLUM05G02490, OGLUM05G03460, OGLUM05G06000, OGLUM05G09340, OGLUM05G12490, OGLUM05G12810, OGLUM05G14740,
OGLUM05G15090, OGLUM05G18710, OGLUM05G20510, OGLUM05G21740, OGLUM05G23060, OGLUM05G27000, OGLUM05G27020, OGLUM05G27400, OGLUM05G28030, OGLUM05G28520, OGLUM06G04640, OGLUM06G05660, OGLUM06G06940, OGLUM06G08640, OGLUM06G08660, OGLUM06G10190, OGLUM06G11940, OGLUM06G12760, OGLUM06G14700, OGLUM06G14720, OGLUM06G15980, OGLUM06G18530, OGLUM06G18540, OGLUM06G25060, OGLUM06G25650,
OGLUM06G25740, OGLUM07G01450, OGLUM07G03250, OGLUM07G04170, OGLUM07G04400, OGLUM07G04770, OGLUM07G05420, OGLUM07G07630, OGLUM07G07770, OGLUM07G10740, OGLUM07G10810, OGLUM07G11540, OGLUM07G12740, OGLUM07G14320, OGLUM07G14330, OGLUM07G14920, OGLUM07G15150, OGLUM07G21590, OGLUM07G21640, OGLUM07G22800, OGLUM07G25540, OGLUM08G01360, OGLUM08G01370, OGLUM08G03700, OGLUM08G05400,
OGLUM08G06940, OGLUM08G08070, OGLUM08G11980, OGLUM08G12590, OGLUM08G12660, OGLUM08G17440, OGLUM08G21690, OGLUM08G25370, OGLUM09G00080, OGLUM09G00480, OGLUM09G01010, OGLUM09G01060, OGLUM09G01740, OGLUM09G03390, OGLUM09G03590, OGLUM09G03910, OGLUM09G06320, OGLUM09G06400, OGLUM09G06660, OGLUM09G07250, OGLUM09G12250, OGLUM09G12830, OGLUM09G13580, OGLUM09G16290, OGLUM09G16300,
OGLUM09G16890, OGLUM09G19120, OGLUM09G21010, OGLUM10G02740, OGLUM10G03070, OGLUM10G06970, OGLUM10G09290, OGLUM10G11140, OGLUM10G11410, OGLUM10G11880, OGLUM10G12090, OGLUM10G13210, OGLUM10G13230, OGLUM10G13400, OGLUM10G15740, OGLUM10G16370, OGLUM10G16860, OGLUM11G00710, OGLUM11G03750, OGLUM11G04670, OGLUM11G07160, OGLUM11G07290, OGLUM11G09150, OGLUM11G09210, OGLUM11G10270,
OGLUM11G10990, OGLUM11G11150, OGLUM11G12210, OGLUM11G13980, OGLUM11G14220, OGLUM11G14700, OGLUM11G15190, OGLUM11G15560, OGLUM11G16090, OGLUM11G17700, OGLUM11G19150, OGLUM11G19490, OGLUM11G20120, OGLUM11G20150, OGLUM11G20650, OGLUM11G21560, OGLUM11G22470, OGLUM11G22810, OGLUM12G02120, OGLUM12G02320, OGLUM12G03700, OGLUM12G04500, OGLUM12G05160, OGLUM12G05170, OGLUM12G06160,
OGLUM12G06500, OGLUM12G07530, OGLUM12G07740, OGLUM12G07780, OGLUM12G07880, OGLUM12G10580, OGLUM12G11530, OGLUM12G13850, OGLUM12G17720, OGLUM12G20480
